Valine, leucine, and isoleucine metabolism in Pilibacter termitis ATCC BAA 1030
Subsystem of EMBL GEMs Pilibacter termitis ATCC BAA 1030, a genome-scale metabolic model of Pilibacter termitis ATCC BAA 1030. It holds 14 reactions and 10 genes.
The model file names no subsystems; reactions are grouped by the subsystem or pathway that their identifiers have in BiGG, VMH, KEGG or MetaCyc, so a group may be only a fragment of its pathway.

1. Acetolactate synthase (ACLS), EC 2.2.1.6
   H+ + 2 Pyruvate => (S)-2-Acetolactate + CO2  (cytosol)
   Genes: WP_078808400.1 and WP_078808401.1

2. Dihydroxy-acid dehydratase (2,3-dihydroxy-3-methylbutanoate) (DHAD1), EC 4.2.1.9
   (R)-2,3-Dihydroxy-3-methylbutanoate => 3-Methyl-2-oxobutanoate + H2O  (cytosol)
   Genes: WP_078808399.1

3. 2-isopropylmalate synthase (IPPS), EC 2.3.3.13
   3-Methyl-2-oxobutanoate + Acetyl-CoA + H2O => 3-Carboxy-3-hydroxy-4-methylpentanoate + CoA + H+  (cytosol)
   Genes: WP_078808408.1

4. 2-isopropylmalate hydratase (IPPMIb), EC 4.2.1.33
   2-Isopropylmaleate + H2O <=> 3-Carboxy-3-hydroxy-4-methylpentanoate  (cytosol)
   Genes: WP_078808067.1 and WP_078808068.1

5. Valine transaminase (VALTA), EC 2.6.1.6
   2-Oxoglutarate + L-Valine <=> 3-Methyl-2-oxobutanoate + L-Glutamate  (cytosol)
   Genes: WP_078806120.1

6. Isoleucine transaminase (ILETA), EC 2.6.1.42
   2-Oxoglutarate + L-Isoleucine <=> (S)-3-Methyl-2-oxopentanoate + L-Glutamate  (cytosol)
   Genes: WP_078806120.1

7. Leucine transaminase (LEUTA), EC 2.6.1.67
   2-Oxoglutarate + L-Leucine <=> 4-Methyl-2-oxopentanoate + L-Glutamate  (cytosol)
   Genes: WP_078806120.1

8. 3-isopropylmalate dehydrogenase (IPMD), EC 1.1.1.85
   3-Carboxy-2-hydroxy-4-methylpentanoate + NAD+ => 3-Carboxy-4-methyl-2-oxopentanoate + H+ + NADH  (cytosol)
   Genes: WP_078808069.1

9. 2-Oxo-4-methyl-3-carboxypentanoate decarboxylation (OMCDC), EC 1.1.1.85
   3-Carboxy-4-methyl-2-oxopentanoate + H+ => 4-Methyl-2-oxopentanoate + CO2  (cytosol)
   Genes: WP_078808069.1 (can also be spontaneous)

10. 3-isopropylmalate dehydratase (IPPMIa), EC 4.2.1.33
   3-Carboxy-2-hydroxy-4-methylpentanoate <=> 2-Isopropylmaleate + H2O  (cytosol)
   Genes: WP_078808067.1 and WP_078808068.1

11. L-threonine deaminase (THRD_L), EC 4.3.1.19
   L-Threonine => 2-Oxobutanoate + Ammonium  (cytosol)
   Genes: WP_078808398.1

12. 2-aceto-2-hydroxybutanoate synthase (ACHBS), EC 2.2.1.6
   2-Oxobutanoate + H+ + Pyruvate => (S)-2-Aceto-2-hydroxybutanoate + CO2  (cytosol)
   Genes: WP_078808400.1 and WP_078808401.1

13. Ketol-acid reductoisomerase (2-Acetolactate) (KARA2), EC 1.1.1.86
   (S)-2-Aceto-2-hydroxybutanoate + H+ + NADPH <=> (R)-2,3-Dihydroxy-3-methylpentanoate + NADP+  (cytosol)
   Genes: WP_078808409.1

14. Dihydroxy-acid dehydratase (2,3-dihydroxy-3-methylpentanoate) (DHAD2), EC 4.2.1.9
   (R)-2,3-Dihydroxy-3-methylpentanoate => (S)-3-Methyl-2-oxopentanoate + H2O  (cytosol)
   Genes: WP_078808399.1